N-acetylneuraminate degradation in Fictibacillus phosphorivorans

Class: Amino-sugar metabolism. Proteins placed by automatic annotation (unreviewed entries).

Sub-pathway: D-fructose 6-phosphate from N-acetylneuraminate
Step 3 of 5: N-acylglucosamine-6-phosphate 2-epimerase (EC 5.1.3.9). Genes: nanE (ABE65_018590, A0A160IQZ9), nanE (AWM68_13685, A0A163PUG1)
  an N-acyl-D-glucosamine 6-phosphate = an N-acyl-D-mannosamine 6-phosphate [RHEA:23932]
Step 5 of 5: glucosamine-6-phosphate deaminase (EC 3.5.99.6). Genes: nagB (ABE65_018575, A0A160IQF6), nagB (AWM68_13700, A0A163PUJ6)
  alpha-D-glucosamine 6-phosphate + H2O = beta-D-fructose 6-phosphate + NH4(+) [RHEA:12172]
